L-arginine biosynthesis in Pseudothauera rhizosphaerae

Class: Amino-acid biosynthesis. Proteins placed by automatic annotation (unreviewed entries).

Sub-pathway: N(2)-acetyl-L-ornithine from L-glutamate
Step 1 of 4: amino-acid N-acetyltransferase (EC 2.3.1.1). Genes: argA (E6O51_12935, A0A4S4AM72)
  L-glutamate + acetyl-CoA = N-acetyl-L-glutamate + CoA + H(+) [RHEA:24292]
Step 1 of 4: amino-acid N-acetyltransferase (EC 2.3.1.1); glutamate N-acetyltransferase (EC 2.3.1.35). Genes: argJ (E6O51_10150, A0A4S4APJ3)
  L-glutamate + acetyl-CoA = N-acetyl-L-glutamate + CoA + H(+) [RHEA:24292]
  N(2)-acetyl-L-ornithine + L-glutamate = N-acetyl-L-glutamate + L-ornithine [RHEA:15349]
Step 2 of 4: acetylglutamate kinase (EC 2.7.2.8). Genes: argB (E6O51_09090, A0A4V3WB26)
  N-acetyl-L-glutamate + ATP = N-acetyl-L-glutamyl 5-phosphate + ADP [RHEA:14629]
Step 3 of 4: N-acetyl-gamma-glutamyl-phosphate reductase (EC 1.2.1.38). Genes: argC (E6O51_20670, A0A4S4ABV3)
  N-acetyl-L-glutamate 5-semialdehyde + phosphate + NADP(+) = N-acetyl-L-glutamyl 5-phosphate + NADPH + H(+) [RHEA:21588]
Step 4 of 4: acetylornithine transaminase (EC 2.6.1.11). Genes: argD (E6O51_12195, A0A4S4AMX4)
  N(2)-acetyl-L-ornithine + 2-oxoglutarate = N-acetyl-L-glutamate 5-semialdehyde + L-glutamate [RHEA:18049]

Sub-pathway: carbamoyl phosphate from bicarbonate
Step 1 of 1: carbamoyl-phosphate synthase (glutamine-hydrolyzing) (EC 6.3.5.5). Genes: carA (E6O51_06085, A0A4S4ASZ2)
  hydrogencarbonate + L-glutamine + 2 ATP + H2O = carbamoyl phosphate + L-glutamate + 2 ADP + phosphate + 2 H(+) [RHEA:18633]
  L-glutamine + H2O = L-glutamate + NH4(+) [RHEA:15889]
Step 1 of 1: carbamoyl-phosphate synthase (glutamine-hydrolyzing) (EC 6.3.5.5); carbamoyl-phosphate synthase (ammonia) (EC 6.3.4.16). Genes: carB (E6O51_06090, A0A4S4ARW5)
  hydrogencarbonate + L-glutamine + 2 ATP + H2O = carbamoyl phosphate + L-glutamate + 2 ADP + phosphate + 2 H(+) [RHEA:18633]
  hydrogencarbonate + NH4(+) + 2 ATP = carbamoyl phosphate + 2 ADP + phosphate + 2 H(+) [RHEA:18029]

Sub-pathway: L-arginine from L-ornithine and carbamoyl phosphate
Step 1 of 3: ornithine carbamoyltransferase (EC 2.1.3.3). Genes: argF (E6O51_12200, A0A4S4AMX5)
  carbamoyl phosphate + L-ornithine = L-citrulline + phosphate + H(+) [RHEA:19513]
Step 2 of 3: argininosuccinate synthase (EC 6.3.4.5). Genes: argG (E6O51_12205, A0A4S4AP18)
  L-citrulline + L-aspartate + ATP = 2-(N(omega)-L-arginino)succinate + AMP + diphosphate + H(+) [RHEA:10932]
Step 3 of 3: argininosuccinate lyase (EC 4.3.2.1). Genes: argH (E6O51_03730, A0A4S4AYL9)
  2-(N(omega)-L-arginino)succinate = fumarate + L-arginine [RHEA:24020]

Not placed at a step:
Other members. Genes: E6O51_19785 (A0A4S4AC64)
